# Cell wall organisation > pectin > modification and degradation > polygalacturonase activities > non-catalytic polygalacturonase regulator

Organism: Lonicera japonica
Source: MapMan bin assignment (PLAZA 5.0)

Genes assigned to this bin (4):
Lj6C805G9, Lj6C806T3, Lj3A1053G43, Lj9P450T18

Identifier: 21.3.5.1.4
Parent bin: Cell wall organisation > pectin > modification and degradation > polygalacturonase activities
